DNA damage response > interstrand crosslink (ICL) repair
Sorghum bicolor, MapMan bin assignment (PLAZA 5.0)

Identifier: 14.8
Parent bin: DNA damage response
Child terms with annotated genes: DNA damage response > interstrand crosslink (ICL) repair > repair factor (SNM) (1); DNA damage response > interstrand crosslink (ICL) repair > dsDNA helicase (FANCJ) (1)

DNA damage response > interstrand crosslink (ICL) repair > repair factor (SNM) (1):
- LOC8072056 (DNA cross-link repair protein SNM1)

DNA damage response > interstrand crosslink (ICL) repair > dsDNA helicase (FANCJ) (1):
- LOC8074176 (Fanconi anemia group J protein homolog)
